Organism: Quercus suber

Inferred computationally, by protein orthology, from the curated rice pathway; names of forms and residue numbers follow that pathway's proteins.

Steps, following the curated links (steps without a link are placed after those that make their inputs):

1. (4alpha)-methyl-(5alpha)-ergosta-8,14,24(28)-trien-3beta-ol+NADPH->4alpha-methylfecosterol+NADP+
Inputs: (4alpha)-methyl-(5alpha)-ergosta-8,14,24(28)-trien-3beta-ol + NADPH
Outputs: 4alpha-methylfecosterol + NADP+
Compartment: cytosol
Enzyme or catalyst: gene-CFP56_05351, Delta14-sterol reductase activity (EC 1.3.1.70)
Next: step 2

2. 4alpha-methylfecosterol->24-methylenelophenol
Inputs: 4alpha-methylfecosterol
Outputs: 24-methylenelophenol
Compartment: cytosol
Enzyme or catalyst: gene-CFP56_73372, cholestenol delta-isomerase activity (EC 5.3.3.5)
Where:
  24-methylenelophenol = 24-methylidenelophenol
Next: step 3

3. 24-methylenesterol C-methyltransferase
Inputs: 24-methylenelophenol + AdoMet
Outputs: 24-ethylidenelophenol + AdoHcy
Compartment: cytosol
Enzyme or catalyst: gene-CFP56_44131, 24-methylenesterol C-methyltransferase activity (EC 2.1.1.143)
Where:
  AdoMet = S-adenosyl-L-methionine zwitterion
  24-ethylidenelophenol = (Z)-24-ethylidenelophenol
  AdoHcy = S-adenosyl-L-homocysteine zwitterion

4. Farnesyl-diphosphate farnesyltransferase
Inputs: FAPP
Outputs: PPi + PSQPP
Compartment: cytosol
Enzyme or catalyst: gene-CFP56_47100, obsolete farnesyl-diphosphate farnesyltransferase activity (EC 2.5.1.21)
Where:
  FAPP = 2-trans,6-trans-farnesyl diphosphate(3-)
  PSQPP = presqualene diphosphate
Next: step 5

5. presqualene diphosphate+NAD(P)H->squalene+NAD(P)++diphosphate
Inputs: PSQPP + NAD(P)H
Outputs: SQNE + NAD(P)+ + PPi
Compartment: cytosol
Enzyme or catalyst: gene-CFP56_47100, obsolete farnesyl-diphosphate farnesyltransferase activity (EC 2.5.1.21)
Where:
  NAD(P)H = any of NADH, NADPH
  SQNE = squalene
  NAD(P)+ = any of NAD+, NADP+

6. Cycloartenol synthase
Inputs: SQOX
Outputs: cycloartenol
Compartment: cytosol
Enzyme or catalyst: Homologues of cycloartenol synthase (LOC_OS11G18340.1), cycloartenol synthase activity (EC 5.4.99.8)
Where:
  SQOX = (S)-2,3-epoxysqualene
  Homologues of cycloartenol synthase (LOC_OS11G18340.1) = any of gene-CFP56_15774, gene-CFP56_79058, gene-CFP56_40847, gene-CFP56_35187, gene-CFP56_66634
Next: step 7

7. S-adenosyl-L-methionine+cycloartenol->S-adenosyl-L-homocysteine+24-methylenecycloartenol
Inputs: AdoMet + cycloartenol
Outputs: AdoHcy + 24-methylenecycloartenol
Compartment: cytosol
Enzyme or catalyst: Homologues of cycloartenol-C-24-methyltransferase 1 (LOC_OS07G10600.1), sterol 24-C-methyltransferase activity (EC 2.1.1.41)
Where:
  Homologues of cycloartenol-C-24-methyltransferase 1 (LOC_OS07G10600.1) = any of gene-CFP56_55683, gene-CFP56_28907

8. 5-dehydro episterol+NADPH->24-methylenecholesterol+NADP+
Inputs: 5-dehydro episterol + NADPH
Outputs: 24-methylenecholesterol + NADP+
Compartment: cytosol
Enzyme or catalyst: gene-CFP56_16116, 7-dehydrocholesterol reductase activity (EC 1.3.1.21)

Participating genes (12): gene-CFP56_05351, gene-CFP56_15774, gene-CFP56_16116, gene-CFP56_28907, gene-CFP56_35187, gene-CFP56_40847, gene-CFP56_44131, gene-CFP56_47100, gene-CFP56_55683, gene-CFP56_66634, gene-CFP56_73372, gene-CFP56_79058

Pathway: Sterol biosynthesis
Plant Reactome R-QSU-1119370; GO: sterol biosynthetic process (GO:0016126)

Parent pathway: Secondary metabolism